Organism: Aspergillus tamarii. Proteins placed by automatic annotation (unreviewed entries).

Member: glycine hydroxymethyltransferase (EC 2.1.2.1). Genes: BDV40DRAFT_293735 (A0A5N6UC82), BDV40DRAFT_156370 (A0A5N6UVR0)
  (6R)-5,10-methylene-5,6,7,8-tetrahydrofolate + glycine + H2O = (6S)-5,6,7,8-tetrahydrofolate + L-serine [RHEA:15481]
Member: formate--tetrahydrofolate ligase (EC 6.3.4.3). Genes: BDV40DRAFT_306696 (A0A5N6UB10)
  (6S)-5,6,7,8-tetrahydrofolate + formate + ATP = (6R)-10-formyltetrahydrofolate + ADP + phosphate [RHEA:20221]
Other members. Genes: BDV40DRAFT_176250 (A0A5N6UT46), BDV40DRAFT_180521 (A0A5N6UTB2)

Pathway: tetrahydrofolate interconversion (one-carbon metabolism) in Aspergillus tamarii.
